Protein modification > lipidation > Cys-linked prenylation > farnesyl-L-cysteine lyase (FLCY)
Sorghum bicolor, MapMan bin assignment (PLAZA 5.0)

Identifier: 18.3.2.2
Parent bin: Protein modification > lipidation > Cys-linked prenylation

Genes assigned to this bin (1):
- LOC8064304 (farnesylcysteine lyase)
